A KEGG organism pathway
Organism: Engelhardtia mirabilis (Prokaryotes > Bacteria > Planctomycetota > Engelhardtia)
Derived from the reference map by orthology, which does not show that the pathway is active here.
Only part of this genome's gene assignments is listed here.

[Reaction sequence 1]
1) beta-D-Glucose 6-phosphate => D-Glucono-1,5-lactone 6-phosphate. beta-D-Glucose 6-phosphate + NADP+ <=> D-Glucono-1,5-lactone 6-phosphate + NADPH + H+ (R02736, EC 1.1.1.363, 1.1.1.49). Catalysed by glucose-6-phosphate 1-dehydrogenase: zwf (Pla133_04210). Alternatively: beta-D-Glucose 6-phosphate + NAD+ <=> D-Glucono-1,5-lactone 6-phosphate + NADH + H+ (R10907, EC 1.1.1.363). Catalysed by glucose-6-phosphate 1-dehydrogenase: zwf.
2) D-Glucono-1,5-lactone 6-phosphate => 6-Phospho-D-gluconate. D-Glucono-1,5-lactone 6-phosphate + H2O <=> 6-Phospho-D-gluconate (R02035, EC 3.1.1.31). Catalysed by 6-phosphogluconolactonase: pgl_1 (Pla133_04220).
3) 6-Phospho-D-gluconate => D-Ribulose 5-phosphate. 6-Phospho-D-gluconate + NADP+ <=> D-Ribulose 5-phosphate + CO2 + NADPH + H+ (R01528, EC 1.1.1.44). Catalysed by 6-phosphogluconate dehydrogenase: gnd (Pla133_04230). Alternatively: 6-Phospho-D-gluconate + NAD+ <=> D-Ribulose 5-phosphate + CO2 + NADH + H+ (R10221, EC 1.1.1.343). Catalysed by 6-phosphogluconate dehydrogenase: gnd.

[Reaction sequence 2 (genes listed for only part of it)]
1) beta-D-Glucose 6-phosphate => D-Glucono-1,5-lactone 6-phosphate. Reaction R02736 (zwf), as in step 1 of reaction sequence 1. Alternatively: Reaction R10907 (zwf), as in step 1 of reaction sequence 1.
2) D-Glucono-1,5-lactone 6-phosphate => 6-Phospho-D-gluconate. Reaction R02035 (pgl_1), as in step 2 of reaction sequence 1.
3) 6-Phospho-D-gluconate => D-Ribulose 5-phosphate. Reaction R01528 (gnd), as in step 3 of reaction sequence 1. Alternatively: Reaction R10221 (gnd), as in step 3 of reaction sequence 1.
4) D-Ribulose 5-phosphate <=> D-Xylulose 5-phosphate (R01529, EC 5.1.3.1). Catalysed by ribulose-phosphate 3-epimerase: rpe (Pla133_23070).
5) From the product of step 3: D-Ribulose 5-phosphate <=> D-Ribose 5-phosphate. D-Ribose 5-phosphate <=> D-Ribulose 5-phosphate (R01056, EC 5.3.1.6). Catalysed by ribose 5-phosphate isomerase A: rpiA (Pla133_52130); ribose 5-phosphate isomerase B: rpiB (Pla133_01110).
6) D-Ribose 5-phosphate + D-Xylulose 5-phosphate <=> Sedoheptulose 7-phosphate + D-Glyceraldehyde 3-phosphate. Sedoheptulose 7-phosphate + D-Glyceraldehyde 3-phosphate <=> D-Ribose 5-phosphate + D-Xylulose 5-phosphate (R01641, EC 2.2.1.1). Catalysed by transketolase: tktB (Pla133_00910), tkt (Pla133_40810).
7) Sedoheptulose 7-phosphate + D-Glyceraldehyde 3-phosphate <=> D-Erythrose 4-phosphate + D-Fructose 6-phosphate. Reaction R08575.
8) D-Erythrose 4-phosphate + D-Xylulose 5-phosphate <=> D-Fructose 6-phosphate + D-Glyceraldehyde 3-phosphate. D-Fructose 6-phosphate + D-Glyceraldehyde 3-phosphate <=> D-Erythrose 4-phosphate + D-Xylulose 5-phosphate (R01067, EC 2.2.1.1). Catalysed by transketolase: tktB, tkt.
9) D-Fructose 6-phosphate <=> alpha-D-Glucose 6-phosphate. alpha-D-Glucose 6-phosphate <=> D-Fructose 6-phosphate (R13199, EC 5.3.1.9). Catalysed by glucose-6-phosphate isomerase: pgi (Pla133_42140).
10) alpha-D-Glucose 6-phosphate <=> beta-D-Glucose 6-phosphate (R02739, EC 5.3.1.9). Catalysed by glucose-6-phosphate isomerase: pgi.

[Further reactions]
* D-Fructose 6-phosphate => D-Fructose 1,6-bisphosphate. ATP + D-Fructose 6-phosphate <=> ADP + D-Fructose 1,6-bisphosphate (R00756, EC 2.7.1.11). Catalysed by ATP-dependent phosphofructokinase / diphosphate-dependent phosphofructokinase: pfp (Pla133_37810).
* D-Fructose 1,6-bisphosphate <=> D-Glyceraldehyde 3-phosphate. D-Fructose 1,6-bisphosphate <=> Glycerone phosphate + D-Glyceraldehyde 3-phosphate (R01068, EC 4.1.2.13). Catalysed by fructose-bisphosphate aldolase, class I: fda (Pla133_04180).
* D-Ribose 5-phosphate <=> 5-Phospho-alpha-D-ribose 1-diphosphate. ATP + D-Ribose 5-phosphate <=> AMP + 5-Phospho-alpha-D-ribose 1-diphosphate (R01049, EC 2.7.6.1). Catalysed by ribose-phosphate pyrophosphokinase: prs2 (Pla133_02980), prs (Pla133_40100).
* D-Xylulose 5-phosphate => D-Glyceraldehyde 3-phosphate. D-Xylulose 5-phosphate + Orthophosphate <=> Acetyl phosphate + D-Glyceraldehyde 3-phosphate + H2O (R01621, EC 4.1.2.9). Catalysed by xylulose-5-phosphate/fructose-6-phosphate phosphoketolase: xpkA_1 (Pla133_03290).
* D-Fructose 6-phosphate <=> D-Fructose 1,6-bisphosphate. Diphosphate + D-Fructose 6-phosphate <=> Orthophosphate + D-Fructose 1,6-bisphosphate (R00764, EC 2.7.1.90). Catalysed by ATP-dependent phosphofructokinase / diphosphate-dependent phosphofructokinase: pfp.
* D-Fructose 1,6-bisphosphate => D-Fructose 6-phosphate. D-Fructose 1,6-bisphosphate + H2O <=> D-Fructose 6-phosphate + Orthophosphate (R00762, EC 3.1.3.11). Catalysed by fructose-1,6-bisphosphatase I: fbp_1 (Pla133_15780).
* alpha-D-Glucose 6-phosphate <=> beta-D-Fructose 6-phosphate (R02740, EC 5.3.1.9). Catalysed by glucose-6-phosphate isomerase: pgi.
* D-Ribose <=> D-Ribose 5-phosphate. ATP + D-Ribose <=> ADP + D-Ribose 5-phosphate (R01051, EC 2.7.1.15). Catalysed by ribokinase: rbsK (Pla133_23150).
* alpha-D-Ribose 1-phosphate <=> D-Ribose 5-phosphate (R01057, EC 5.4.2.7). Catalysed by phosphopentomutase: deoB (Pla133_01000).
* 2-Deoxy-D-ribose 1-phosphate <=> 2-Deoxy-D-ribose 5-phosphate (R02749, EC 5.4.2.7). Catalysed by phosphopentomutase: deoB.
* 2-Deoxy-D-ribose 5-phosphate <=> D-Glyceraldehyde 3-phosphate. 2-Deoxy-D-ribose 5-phosphate <=> D-Glyceraldehyde 3-phosphate + Acetaldehyde (R01066, EC 4.1.2.4). Catalysed by deoxyribose-phosphate aldolase: deoC1 (Pla133_01100).
* Deoxyribose <=> 2-Deoxy-D-ribose 5-phosphate. 2-Deoxy-D-ribose 5-phosphate + ADP <=> Deoxyribose + ATP (R02750, EC 2.7.1.15). Catalysed by ribokinase: rbsK.

The pathway described above: Pentose phosphate pathway - Engelhardtia mirabilis
KEGG pathway pbap00030
Class: Metabolism > Carbohydrate metabolism

[Modules complete in this genome]
* PRPP biosynthesis, ribose-5P => PRPP (M00005)
* Pentose phosphate pathway, oxidative phase, glucose-6P => ribulose-5P (M00006)
